Organism: Chenopodium quinoa
Source: MapMan bin assignment (PLAZA 5.0)

Genes assigned to this bin (2):
- LOC110738086 (root phototropism protein 3-like)
- AUR62027122

MapMan bin: Protein homeostasis > ubiquitin-proteasome system > ubiquitin-fold protein conjugation > Cullin-based ubiquitylation complexes > CUL3-BTB E3 ubiquitin ligase complexes > BTB/POZ substrate adaptor activities > substate adaptor (NPH3)
Identifier: 19.2.2.8.2.2.1
Parent bin: Protein homeostasis > ubiquitin-proteasome system > ubiquitin-fold protein conjugation > Cullin-based ubiquitylation complexes > CUL3-BTB E3 ubiquitin ligase complexes > BTB/POZ substrate adaptor activities
